Organism: Flavobacterium branchiophilum FL-15. Proteins placed by automatic annotation (unreviewed entries).

Sub-pathway: spermidine from putrescine
Step 1 of 1: spermidine synthase (EC 2.5.1.16). Genes: speE1 (FBFL15_0530, G2Z5D3)
  S-adenosyl 3-(methylsulfanyl)propylamine + putrescine = S-methyl-5'-thioadenosine + spermidine + H(+) [RHEA:12721]

Pathway: spermidine biosynthesis (amine and polyamine biosynthesis) in Flavobacterium branchiophilum FL-15.
